# Photosynthesis > photophosphorylation > photosystem II > assembly and maintenance > CYP38 protein

Organism: Chondrus crispus
Source: MapMan bin assignment (Mercator4 X4, Ensembl Plants 39)

Genes assigned to this bin (1):
- CHC_T00000384001 (hypothetical protein)

Identifier: 1.1.1.3.21
Parent bin: Photosynthesis > photophosphorylation > photosystem II > assembly and maintenance
